Organism: Burkholderia mayonis. Proteins placed by automatic annotation (unreviewed entries).

Sub-pathway: (R)-lactate from methylglyoxal
Step 1 of 2: lactoylglutathione lyase (EC 4.4.1.5). Genes: WS70_14425 (A0A1B4FGR8)
  (R)-S-lactoylglutathione = methylglyoxal + glutathione [RHEA:19069]
Step 2 of 2: hydroxyacylglutathione hydrolase (EC 3.1.2.6). Genes: gloB (WS70_11000, A0A1B4FF26)
  an S-(2-hydroxyacyl)glutathione + H2O = a 2-hydroxy carboxylate + glutathione + H(+) [RHEA:21864]

Pathway: methylglyoxal degradation (secondary metabolite metabolism) in Burkholderia mayonis.
